A KEGG organism pathway
Organism: Aminobacterium colombiense (Prokaryotes > Bacteria > Synergistota > Aminobacterium)
Genes are placed on KEGG's reference pathway by orthology. The organism may not use every step.

Reaction sequence 1 (genes listed for only part of it)
(1) D-Glucose 1-phosphate => dTDP-glucose. dTTP + D-Glucose 1-phosphate <=> Diphosphate + dTDP-glucose (R02328, EC 2.7.7.24). Catalysed by glucose-1-phosphate thymidylyltransferase: Amico_1734.
(2) dTDP-glucose => dTDP-4-oxo-6-deoxy-D-glucose. dTDP-glucose <=> dTDP-4-oxo-6-deoxy-D-glucose + H2O (R06513, EC 4.2.1.46). Catalysed by dTDP-glucose 4,6-dehydratase: Amico_1731.
(3) dTDP-4-oxo-6-deoxy-D-glucose => dTDP-4-dehydro-beta-L-rhamnose. Reaction R06514. No gene is listed for this step.
(4) dTDP-4-dehydro-beta-L-rhamnose => dTDP-L-rhamnose. dTDP-L-rhamnose + NADP+ <=> dTDP-4-dehydro-beta-L-rhamnose + NADPH + H+ (R02777, EC 1.1.1.133). Catalysed by dTDP-4-dehydrorhamnose reductase: Amico_1784.

Reaction sequence 2 (genes listed for only part of it)
(1) UDP-N-acetyl-alpha-D-glucosamine => UDP-N-acetyl-2-amino-2-deoxy-D-glucuronate. UDP-N-acetyl-alpha-D-glucosamine + 2 NAD+ + H2O <=> UDP-N-acetyl-2-amino-2-deoxy-D-glucuronate + 2 NADH + 2 H+ (R00421, EC 1.1.1.136). Catalysed by UDP-N-acetyl-D-glucosamine dehydrogenase: Amico_1726.
(2) UDP-N-acetyl-2-amino-2-deoxy-D-glucuronate => UDP-2-acetamido-2-deoxy-alpha-D-ribo-hex-3-uluronate. UDP-N-acetyl-2-amino-2-deoxy-D-glucuronate + NAD+ <=> UDP-2-acetamido-2-deoxy-alpha-D-ribo-hex-3-uluronate + NADH + H+ (R10140, EC 1.1.1.335). Catalysed by UDP-N-acetyl-2-amino-2-deoxyglucuronate dehydrogenase: Amico_1727.
(3) UDP-2-acetamido-2-deoxy-alpha-D-ribo-hex-3-uluronate => UDP-2-acetamido-3-amino-2,3-dideoxy-alpha-D-glucuronate. Reaction R10141. No gene is listed for this step.
(4) UDP-2-acetamido-3-amino-2,3-dideoxy-alpha-D-glucuronate => UDP-2,3-diacetamido-2,3-dideoxy-alpha-D-glucuronate. Reaction R10100. No gene is listed for this step.
(5) UDP-2,3-diacetamido-2,3-dideoxy-alpha-D-glucuronate <=> UDP-2,3-diacetamido-2,3-dideoxy-alpha-D-mannuronate (R09600, EC 5.1.3.23). Catalysed by UDP-GlcNAc3NAcA epimerase: Amico_1720.

Reaction sequence 3 (genes listed for only part of it)
(1) GDP-mannose => GDP-4-dehydro-6-deoxy-D-mannose. Reaction R00888. No gene is listed for this step.
(2) GDP-4-dehydro-6-deoxy-D-mannose => GDP-6-deoxy-D-mannose. GDP-6-deoxy-D-mannose + NAD+ <=> GDP-4-dehydro-6-deoxy-D-mannose + NADH + H+ (R03397, EC 1.1.1.281). Catalysed by GDP-4-dehydro-6-deoxy-D-mannose reductase: Amico_1359. Alternatively: GDP-6-deoxy-D-mannose + NADP+ <=> GDP-4-dehydro-6-deoxy-D-mannose + NADPH + H+ (R03399, EC 1.1.1.281). Catalysed by GDP-4-dehydro-6-deoxy-D-mannose reductase: Amico_1359.

Further reactions
UDP-N-acetyl-alpha-D-glucosamine <=> UDP-N-acetyl-D-mannosamine (R00420, EC 5.1.3.14). Catalysed by UDP-N-acetylglucosamine 2-epimerase (non-hydrolysing): Amico_0880.
D-Glucose 1-phosphate <=> UDP-glucose. UTP + D-Glucose 1-phosphate <=> Diphosphate + UDP-glucose (R00289, EC 2.7.7.9). Catalysed by UTP--glucose-1-phosphate uridylyltransferase: Amico_0740.
N-Acetyl-alpha-D-glucosamine 1-phosphate => UDP-N-acetyl-alpha-D-glucosamine. UTP + N-Acetyl-alpha-D-glucosamine 1-phosphate <=> Diphosphate + UDP-N-acetyl-alpha-D-glucosamine (R00416, EC 2.7.7.23). Catalysed by bifunctional UDP-N-acetylglucosamine pyrophosphorylase / glucosamine-1-phosphate N-acetyltransferase: Amico_0745.

The pathway described above: O-Antigen nucleotide sugar biosynthesis - Aminobacterium colombiense
KEGG pathway aco00541
Class: Metabolism > Glycan biosynthesis and metabolism

Modules complete in this genome
CMP-KDO biosynthesis, ribulose-5P => CMP-KDO (M00063)
